RNA biosynthesis > transcriptional regulation > C2C2 transcription factor superfamily > GATA trancription factor families > transcription factor (A/B-GATA)
Pisum sativum, MapMan bin assignment (PLAZA 5.0)

Identifier: 15.5.1.3.1
Parent bin: RNA biosynthesis > transcriptional regulation > C2C2 transcription factor superfamily > GATA trancription factor families

Genes assigned to this bin (22):
- Psat0s1646g0400
- Psat0s2521g0040
- Psat1g108040
- Psat1g137560
- Psat1g141680
- Psat1g221120
- Psat2g156360
- Psat2g159120
- Psat3g089240
- Psat4g014760
- Psat4g093200
- Psat4g097200
- Psat4g221520
- Psat5g004680
- Psat5g021560
- Psat5g280240
- Psat6g020240
- Psat6g037400
- Psat6g047280
- Psat6g183120
- Psat7g182280
- Psat7g225600
